Peptidoglycan biosynthesis in Devosia epidermidihirudinis

Class: Cell wall biogenesis. Proteins placed by automatic annotation (unreviewed entries).

Member: D-alanine--D-alanine ligase (EC 6.3.2.4). Genes: ddl (WH87_16270, A0A0F5Q3X9)
  2 D-alanine + ATP = D-alanyl-D-alanine + ADP + phosphate + H(+) [RHEA:11224]
Member: UDP-N-acetylmuramate dehydrogenase (EC 1.3.1.98). Genes: murB (WH87_07030, A0A0F5QD94)
  UDP-N-acetyl-alpha-D-muramate + NADP(+) = UDP-N-acetyl-3-O-(1-carboxyvinyl)-alpha-D-glucosamine + NADPH + H(+) [RHEA:12248]
Member: UDP-N-acetylglucosamine 1-carboxyvinyltransferase (EC 2.5.1.7). Genes: murA (WH87_17030, A0A0F5Q336)
  phosphoenolpyruvate + UDP-N-acetyl-alpha-D-glucosamine = UDP-N-acetyl-3-O-(1-carboxyvinyl)-alpha-D-glucosamine + phosphate [RHEA:18681]
Member: UDP-N-acetylmuramate--L-alanine ligase (EC 6.3.2.8). Genes: murC (WH87_16275, A0A0F5Q3V8)
  UDP-N-acetyl-alpha-D-muramate + L-alanine + ATP = UDP-N-acetyl-alpha-D-muramoyl-L-alanine + ADP + phosphate + H(+) [RHEA:23372]
Member: UDP-N-acetylmuramoyl-L-alanyl-D-glutamate--2,6-diaminopimelate ligase (EC 6.3.2.13). Genes: murE (WH87_16300, A0A0F5Q3Y5)
  UDP-N-acetyl-alpha-D-muramoyl-L-alanyl-D-glutamate + meso-2,6-diaminopimelate + ATP = UDP-N-acetyl-alpha-D-muramoyl-L-alanyl-gamma-D-glutamyl-meso-2,6-diaminopimelate + ADP + phosphate + H(+) [RHEA:23676]
Member: peptidoglycan glycosyltransferase (EC 2.4.99.28). Genes: mtgA (WH87_14850, A0A0F5Q4P5), WH87_06815 (A0A0F5QGR0), WH87_02145 (A0A0F5QJE9)
  [GlcNAc-(1->4)-Mur2Ac(oyl-L-Ala-gamma-D-Glu-L-Lys-D-Ala-D-Ala)](n)-di-trans,octa-cis-undecaprenyl diphosphate + beta-D-GlcNAc-(1->4)-Mur2Ac(oyl-L-Ala-gamma-D-Glu-L-Lys-D-Ala-D-Ala)-di-trans,octa-cis-undecaprenyl diphosphate = [GlcNAc-(1->4)-Mur2Ac(oyl-L-Ala-gamma-D-Glu-L-Lys-D-Ala-D-Ala)](n+1)-di-trans,octa-cis-undecaprenyl diphosphate + di-trans,octa-cis-undecaprenyl diphosphate + H(+) [RHEA:23708]
Member: UDP-N-acetylmuramoyl-tripeptide--D-alanyl-D-alanine ligase (EC 6.3.2.10). Genes: murF (WH87_16295, A0A0F5Q4S1)
  D-alanyl-D-alanine + UDP-N-acetyl-alpha-D-muramoyl-L-alanyl-gamma-D-glutamyl-meso-2,6-diaminopimelate + ATP = UDP-N-acetyl-alpha-D-muramoyl-L-alanyl-gamma-D-glutamyl-meso-2,6-diaminopimeloyl-D-alanyl-D-alanine + ADP + phosphate + H(+) [RHEA:28374]
Member: phospho-N-acetylmuramoyl-pentapeptide-transferase (EC 2.7.8.13). Genes: mraY (WH87_16290, A0A0F5Q413)
  UDP-N-acetyl-alpha-D-muramoyl-L-alanyl-gamma-D-glutamyl-meso-2,6-diaminopimeloyl-D-alanyl-D-alanine + di-trans,octa-cis-undecaprenyl phosphate = di-trans,octa-cis-undecaprenyl diphospho-N-acetyl-alpha-D-muramoyl-L-alanyl-D-glutamyl-meso-2,6-diaminopimeloyl-D-alanyl-D-alanine + UMP [RHEA:28386]
Member: undecaprenyldiphospho-muramoylpentapeptide beta-N-acetylglucosaminyltransferase (EC 2.4.1.227). Genes: murG (WH87_16280, A0A0F5Q6G3)
  di-trans,octa-cis-undecaprenyl diphospho-N-acetyl-alpha-D-muramoyl-L-alanyl-D-glutamyl-meso-2,6-diaminopimeloyl-D-alanyl-D-alanine + UDP-N-acetyl-alpha-D-glucosamine = di-trans,octa-cis-undecaprenyl diphospho-[N-acetyl-alpha-D-glucosaminyl-(1->4)]-N-acetyl-alpha-D-muramoyl-L-alanyl-D-glutamyl-meso-2,6-diaminopimeloyl-D-alanyl-D-alanine + UDP + H(+) [RHEA:31227]
Member: UDP-N-acetyl-alpha-D-muramoyl-L-alanyl-L-glutamate epimerase (EC 5.1.1.23). Genes: murL (WH87_12970, A0A0F5Q9U0)
  UDP-N-acetyl-alpha-D-muramoyl-L-alanyl-L-glutamate + ATP + H2O = UDP-N-acetyl-alpha-D-muramoyl-L-alanyl-D-glutamate + AMP + diphosphate + H(+) [RHEA:58812]
Other members. Genes: WH87_17930 (A0A0F5Q2C5), WH87_16995 (A0A0F5Q332), WH87_17395 (A0A0F5Q3F4), murJ (WH87_08600, A0A0F5Q9U9), WH87_08795 (A0A0F5Q9X4), WH87_09150 (A0A0F5QAT5), WH87_03265 (A0A0F5QE80), WH87_05555 (A0A0F5QG01), WH87_02315 (A0A0F5QJ31)
